Methylglyoxal degradation in Coxiella burnetii RSA 493

Class: Secondary metabolite metabolism. Proteins placed by automatic annotation (unreviewed entries).

Sub-pathway: (R)-lactate from methylglyoxal
Step 2 of 2: hydroxyacylglutathione hydrolase (EC 3.1.2.6). Genes: gloB (CBU_0314, Q83EK5)
  an S-(2-hydroxyacyl)glutathione + H2O = a 2-hydroxy carboxylate + glutathione + H(+) [RHEA:21864]
